3,4-dihydroxybenzoate biosynthesis in Saccharopolyspora flava

Class: Aromatic compound metabolism. Proteins placed by automatic annotation (unreviewed entries).

Sub-pathway: 3,4-dihydroxybenzoate from 3-dehydroquinate
Step 2 of 2: 3-dehydroshikimate dehydratase (EC 4.2.1.118). Genes: SAMN05660874_04724 (A0A1I6U901)
  3-dehydroshikimate = 3,4-dihydroxybenzoate + H2O [RHEA:24848]
